Coenzyme A biosynthesis in Lentilactobacillus parabuchneri

Class: Cofactor biosynthesis. Proteins placed by automatic annotation (unreviewed entries).

Sub-pathway: CoA from (R)-pantothenate
Step 1 of 5: pantothenate kinase (EC 2.7.1.33). Genes: coaA (FAM23169_01552, A0A1X1FDW7)
  (R)-pantothenate + ATP = (R)-4'-phosphopantothenate + ADP + H(+) [RHEA:16373]
Step 3 of 5: phosphopantothenoylcysteine decarboxylase (EC 4.1.1.36); phosphopantothenate--cysteine ligase (CTP) (EC 6.3.2.5). Genes: coaBC (FAM23169_02292, A0A1X1FBX7)
  N-[(R)-4-phosphopantothenoyl]-L-cysteine + H(+) = (R)-4'-phosphopantetheine + CO2 [RHEA:16793]
  (R)-4'-phosphopantothenate + L-cysteine + CTP = N-[(R)-4-phosphopantothenoyl]-L-cysteine + CMP + diphosphate + H(+) [RHEA:19397]
Step 4 of 5: pantetheine-phosphate adenylyltransferase (EC 2.7.7.3). Genes: coaD (FAM23169_00162, A0A1X1FHQ3)
  (R)-4'-phosphopantetheine + ATP + H(+) = 3'-dephospho-CoA + diphosphate [RHEA:19801]
Step 5 of 5: dephospho-CoA kinase (EC 2.7.1.24). Genes: coaE (FAM23169_02220, A0A1X1FBC8)
  3'-dephospho-CoA + ATP = ADP + CoA + H(+) [RHEA:18245]
